A KEGG organism pathway
Organism: Desulfofarcimen acetoxidans (Prokaryotes > Bacteria > Clostridia > Desulfofarcimen)
Genes are placed on KEGG's reference pathway by orthology. The organism may not use every step.

Reactions:
- Malonyl-CoA + Acyl-carrier protein => Malonyl-[acyl-carrier protein]. Malonyl-CoA + Acyl-carrier protein <=> CoA + Malonyl-[acyl-carrier protein] (R01626, EC 2.3.1.39). Catalysed by [acyl-carrier-protein] S-malonyltransferase: Dtox_1179.
- Apo-[acyl-carrier protein] => Acyl-carrier protein. CoA + Apo-[acyl-carrier protein] <=> Adenosine 3',5'-bisphosphate + Acyl-carrier protein (R01625, EC 2.7.8.7). Catalysed by holo-[acyl-carrier protein] synthase: Dtox_3772.

Other genes on the map:
- Dtox_0930: acyl carrier protein (ACP) [K02078]
- Dtox_1181: acyl carrier protein [K02078]

This pathway is Mycolic acid biosynthesis - Desulfofarcimen acetoxidans.
KEGG pathway dae00074
Class: Metabolism > Lipid metabolism
